Lipid metabolism > fatty acid biosynthesis > citrate shuttle > cytosolic NADP-dependent malic enzyme
Olea europaea, MapMan bin assignment (PLAZA 5.0)

Identifier: 5.1.1.4
Parent bin: Lipid metabolism > fatty acid biosynthesis > citrate shuttle

Genes assigned to this bin (3):
- Oeu015265.1
- Oeu023609.1
- Oeu053167.1
